Reactions with no subsystem in Kosakonia radicincitans
Subsystem of 283686.18 (emmamglass/ProbioticsAndWomensHealth), a genome-scale metabolic model of Kosakonia radicincitans. It holds 124 reactions and 268 genes.
Identifiers like cep:Cri9333_3538 are KEGG genes, often of other species, which seem to stand in for this genome's matching genes.

reaction | equation | compartment | EC | gene rule | PMID
rxn21936_c: Os03g0599800 protein | UDP-L-arabinofuranose ⇌ UDP-L-arabinose | cytosol | 5.4.99.30 | cep:Cri9333_3538 | -
rxn33241_c: O3-Acetyl-L-serine acetate-lyase (adding hydrogen sulfide) | H2S2O3 + O-Acetyl-L-serine + trdrd ⇌ Sulfite + L-Cysteine + Acetate + H+ + trdox | cytosol | 2.5.1.47, 2.5.1.49 | krd:A3780_16745 or krd:A3780_04625 or mgy:MGMSRv2__0393 or pfla:Pflav_073950 | -
rxn00265_c: Citrate Oxaloacetate-Lyase (Forming Acetate From The Pro-S Carboxymethyl Group Of Citrate) | Citrate ⇌ Acetate + Oxaloacetate | cytosol | 4.1.3.6 | krd:A3780_20205 or kor:AWR26_03855 or krd:A3780_11645 or kor:AWR26_12455 or kor:AWR26_03850 or krd:A3780_11650 | -
rxn06694_c: Acetate:citrate-(pro-3S)-lyase(thiol-form) ligase (AMP-forming) | Citrate (pro-3S)-lyase (thiol form) + ATP + Acetate ⇌ Citrate (pro-3S)-lyase (acetyl form) + PPi + AMP + H+ | cytosol | 6.2.1.22 | kor:AWR26_03845 or kor:AWR26_12450 | -
rxn14087_c: acetyl-[acyl-carrier-protein]: malonateS-[acyl-carrier-protein]transferase | Malonate + H+ + Acetyl-ACP ⇌ Acetate + Malonyl-acyl-carrierprotein- | cytosol | 2.3.1.187 | kor:AWR26_01925 | -
rxn31408_c: Hydrogen Sulfide Nadp Oxidoreductase | 3 H2O + NADP + H2S ⇌ NADPH + 5 H+ + Sulfite | cytosol | - | zpl:ZBT109_2004 or krd:A3780_03435 or rpc:RPC_0660 or plz:S4054249_07910 or krd:A3780_03430 or pcon:B0A89_08905 or krd:A3780_18795 | -
rxn32907_c: O-Succinylhomoserine (Thiol)-Lyase | L-Cysteine + O-Succinyl-L-homoserine → Succinate + H+ + Cystathionine | cytosol | 2.5.1.48 | krd:A3780_25315 | -
protein_rxn: Protein biosynthesis | 0.5 L-Alanine + 0.25 L-Arginine + 0.5 L-Asparagine + 0.5 L-Aspartate + 0.05 L-Cysteine + 0.25 L-Glutamine + 0.5 L-Glutamate + 0.5 Glycine + 0.05 L-Histidine + 0.5 L-Isoleucine + 0.5 L-Leucine + 0.5 L-Lysine + 0.25 L-Methionine + 0.5 L-Phenylalanine + 0.25 L-Proline + 0.5 L-Serine + 0.5 L-Threonine + 0.05 L-Tryptophan + 0.25 L-Tyrosine + 0.5 L-Valine + H2O + 20 ATP → Protein biosynthesis + 20 ADP + 20 Phosphate | cytosol | - | - | -
biomass_GmPos: Biomass Reaction | 0.4 Protein biosynthesis + 0.15 RNA transcription + 0.05 DNA replication + 0.05 Lipid + 0.2 Cell Wall polymer + 0.2 Cofactor Pool + 20 H2O + 20 ATP → Biomass + 20 ADP + 20 Phosphate | cytosol | - | - | -
rxn06429_c: NADH:(quinone-acceptor) oxidoreductase | Vitamin K + NADH + H+ ⇌ Reduced Vitamin K + NAD | cytosol | 1.6.5.2 | dgi:Desgi_2643 or krd:A3780_01830 or krd:A3780_08395 or krd:A3780_18830 or pact:CA264_10595 or meth:MBMB1_1731 or krd:A3780_01940 or bcz:BCE33L3128 or stha:NCTC11429_02950 or dat:HRM2_16600 or krd:A3780_01040 or esj:SJ05684_b55300 or rsp:RSP_3025 | -
rxn03282_c: rxn03282 | 5beta-Cholestane-3alpha,7alpha,26-triol + NAD ⇌ 3alpha,7alpha-Dihydroxy-5beta-cholestan-26-al + NADH + H+ | cytosol | 1.1.1.1 | rle:pRL100135 or reh:H16_B1699 or reh:H16_B0517 or krd:A3780_25090 | -
rxn33557_c: 3alpha,7alpha-Dihydroxy-5beta-cholestan-26-al:NAD+ oxidoreductase | H2O + NAD + 3alpha,7alpha-Dihydroxy-5beta-cholestan-26-al ⇌ 3alpha,7alpha-Dihydroxy-5beta-cholestanate + NADH + 2 H+ | cytosol | 1.2.1.3 | krd:A3780_14545 or krd:A3780_10625 | -
rxn26310_c: Pled | 2 GTP ⇌ 2 PPi + 2 H+ + cdiGMP | cytosol | 2.7.7.65 | swo:Swol_0600 or ppsc:EHS13_20670 or syj:D082_17190 or noe:CLI64_06350 or mfla:GO485_07460 or des:DSOUD_1479 or rpod:E0E05_07375 or afw:Anae109_3583 or gpi:GPICK_00345 or dal:Dalk_2836 or bra:BRADO4520 or amr:AM1_1960 or mbu:Mbur_2108 or chit:FW415_16785 or amq:AMETH_6931 or krd:A3780_08350 or cth:Cthe_2189 or acp:A2cp1_2585 or gur:Gura_1886 or hmc:HYPMC_1121 or jas:FJQ89_09135 or fln:FLA_1421 or dax:FDQ92_08120 or dti:Desti_0042 or pprf:DPRO_3377 or krd:A3780_14195 or mpy:Mpsy_1340 or bro:BRAD285_4295 or tjr:TherJR_1765 or pgo:FSB84_16470 or geo:Geob_1093 or acp:A2cp1_2397 or gph:GEMMAAP_03145 or tsv:DSM104635_01549 or sua:Saut_0637 or pek:FFJ24_001360 or krd:A3780_12950 or vbh:CMV30_08950 or dax:FDQ92_13640 or rgi:RGI145_07785 or azd:CDA09_05690 or cpaf:C6V80_04745 or let:O77CONTIG1_02392 or meta:Y590_05615 or afw:Anae109_2257 or acp:A2cp1_0598 | -
rxn26073_c: Phosphodiesterase (Misleading) | H2O + cdiGMP ⇌ H+ + 5'-Phosphoguanylyl(3'->5')guanosine | cytosol | 3.1.4.52 | setc:CFSAN001921_24510 or sbz:A464_1722 or krd:A3780_09090 or cfar:CI104_13055 or kna:B0W47_00985 or elr:ECO55CA74_02000 or eun:UMNK88_pEnt24 or ect:ECIAI39_4563 or pmes:FX988_04304 or kor:AWR26_15100 or krd:A3780_19625 or lbq:CKQ53_14005 or gxy:GLX_14440 or elh:ETEC_4447 or boj:CBF45_09190 | -
rxn02875_c: N-Acetylmuramoyl-Ala amidohydrolase | N-Acetylmuramoyl-Ala + H2O ⇌ N-Acetyl-D-muramoate + L-Alanine | cytosol | 3.5.1.28 | asm:MOUSESFB_0218 or krd:A3780_16815 or ssp:SSP2357 or bae:BATR1942_07275 or paef:R50345_26960 or krd:A3780_19385 or roc:HF520_02550 or rli:RLO149_c011420 or krd:A3780_00825 or cth:Cthe_0605 or jeh:EJN90_06415 or srq:SR187_6300 or srz:AXX16_2117 or ssr:SALIVB_1124 or bao:BAMF_1329 | -
rxn31397_c: Methanol Hydrogen Peroxide Oxidoreductase | Methanol + H2O2 → Formaldehyde + 2 H2O | cytosol | 1.11.1.21, 1.11.1.6, 1.11.1.7 | krd:A3780_11780 or krd:A3780_09360 or krd:A3780_13075 | -
rxn32425_c: Cyanoglycoside glucohydrolase | Cyanoglycoside + H2O ⇌ Cyanohydrin + D-Glucose | cytosol | 3.2.1.21 | enc:ECL_02390 or now:GBF35_11770 or noa:BKM31_32915 or krd:A3780_15385 or lxy:O159_27230 or mfol:DXT68_14260 | -
rxn29965_c: B-Galactosidase | Galactose + D-Glucose → LACT + H2O | cytosol | 3.2.1.108, 3.2.1.23 | fgg:FSB75_17425 or kpnk:BN49_2708 or krd:A3780_04755 or pmw:B2K_29645 or lrs:PX52LOC_03356 or vbh:CMV30_05015 | -
rxn32810_c: 3'(2'),5'-BISPHOSPHATE-NUCLEOTIDASE-RXN | Adenosine 3-5-bisphosphate + H2O → Phosphate + AMP | cytosol | 3.1.3.7 | kst:KSMBR1_2007 or krd:A3780_01055 or krd:A3780_12250 or dat:HRM2_10850 | -
rxn32605_c: dTDPglucose 4-epimerase | dTDPglucose ⇌ dTDP-galactose | cytosol | 5.1.3.2 | afi:Acife_3230 or dho:Dia5BBH33_04980 or sgd:ELQ87_07400 or acii:C4901_03035 or fgi:OP10G_1383 or pot:E2E27_15480 or krd:A3780_06830 | -
rxn20161_c: Malate Oxidase | O2 + L-Malate → H2O2 + Oxaloacetate | cytosol | 1.1.3.3 | krd:A3780_13175 or krd:A3780_15680 | -
rxn35518_c: Aconitate Hydratase, Glyoxysome | Citrate ⇌ Isocitrate | cytosol | 4.2.1.3 | krd:A3780_11625 or krd:A3780_02860 or krd:A3780_12205 or hyf:DTO96_101282 | -
rxn06817_c: (5-L-Glutamyl)-Peptide:Se-Methylselenocysteine 5-Glutamyltransferase | Se-Methylselenocysteine + (5-L-Glutamyl)-peptide ⇌ 5-L-Glutamyl-Se-methylselenocysteine + Peptide | cytosol | 2.3.2.2 | krd:A3780_23150 or krd:A3780_03480 or bxe:Bxe_B1050 | -
rxn31675_c: gamma-glutamyltranspeptidase family protein | Leukotriene C4 + H2O ⇌ LTD4 + 2-Aminoglutaric acid | cytosol | 2.3.2.2 | krd:A3780_23150 or krd:A3780_03480 or bxe:Bxe_B1050 | -
rxn31443_c: Gamma Glutamyl Beta Aminopropiononitrile Amidohydrolase | 2-Aminoglutaric acid + H+ + L-3-Cyanoalanine → gamma-Glutamyl-3-aminopropiononitrile + H2O + CO2 | cytosol | - | krd:A3780_23150 or krd:A3780_03480 or bxe:Bxe_B1050 | -
rxn02030_c: Acetaldehyde oxime hydro-lyase | Aldoxime ⇌ R-CN + H2O | cytosol | 4.99.1.5 | noh:G5V57_16060 or krd:A3780_03605 | -
rxn06258_c: Monocarboxylic acid amide hydro-lyase | Monocarboxylic acid amide ⇌ H2O + R-CN | cytosol | 4.2.1.84 | krd:A3780_03620 | -
rxn34626_c: (S)-2-Acetolactate pyruvate-lyase (carboxylating) | 2-Hydroxyethyl-ThPP + Pyruvate ⇌ (2S)-2-hydroxy-2-methyl-3-oxobutanoate + TPP | cytosol | 2.2.1.6 | rub:GBA63_11955 or krd:A3780_20895 or kor:AWR26_24315 or krd:A3780_24550 or kor:AWR26_00125 or krd:A3780_25455 or enf:AKI40_4203 or krd:A3780_02655 | -
rxn31792_c: (S)-2-Aceto-2-hydroxybutanoate pyruvate-lyase (carboxylating) | 2-Oxobutyrate + 2-Hydroxyethyl-ThPP ⇌ 2-Aceto-2-hydroxybutanoate + TPP | cytosol | 2.2.1.6 | rub:GBA63_11955 or krd:A3780_20895 or kor:AWR26_24315 or krd:A3780_24550 or kor:AWR26_00125 or krd:A3780_25455 or enf:AKI40_4203 or krd:A3780_02655 | -
rxn33391_c: 2-Acetolactate pyruvate-lyase (carboxylating) | Pyruvate + 2-Hydroxyethyl-ThPP ⇌ TPP + ALCTT | cytosol | 2.2.1.6 | rub:GBA63_11955 or krd:A3780_20895 or krd:A3780_24550 or kor:AWR26_00125 or krd:A3780_25455 or enf:AKI40_4203 or krd:A3780_02655 | -
rxn06741_c: Udp-N-Acetyl-D-Galactosamine:D-Glucuronyl-N-Acetyl-1,3-Beta-D-Galactosaminylproteoglycan Beta-1,4-N-Acetylgalactosaminyltransferase | D-Glucuronyl-N-acetyl-1,3-beta-D-galactosaminylproteoglycan + UDP-N-acetyl-D-galactosamine ⇌ N-Acetyl-beta-D-galactosaminyl-1,4-beta-D-glucuronyl-N-acetyl-1,3- beta-D-galactosaminylproteoglycan + UDP | cytosol | 2.4.1.175 | fbl:Fbal_0446 or cph:Cpha266_2341 | -
rxn31476_c: R05617_c | 37 1-4-Dihydroxy-2-naphthoate + 14 Farnesylfarnesylgeraniol ⇌ 47 2dmmq7 + 27 CO2 + 14 PPi + 135 H+ | cytosol | - | krd:A3780_25275 | -
rxn33497_c: Fructokinase | ATP + D-Fructose ⇌ ADP + H+ + D-fructose-6-phosphate | cytosol | 2.7.1.1, 2.7.1.4 | krd:A3780_18255 or krd:A3780_18505 or krd:A3780_04250 | -
rxn06522_c: Monocarboxylic acid amide amidohydrolase | Monocarboxylic acid amide + H2O ⇌ Carboxylic acid + NH3 | cytosol | 3.5.1.4 | krd:A3780_03615 or krd:A3780_10750 or lxl:KDY119_03100 or lagg:B0E33_10030 or krd:A3780_16595 | -
rxn14132_c: [enzyme]-S-sulfanylcysteine:tRNA-uridine sulfurtransferase(ATP-hydrolysing) | tRNA uridine + C15812 + ATP ⇌ tRNA containing s2U + C15811 + PPi + AMP | cytosol | 2.8.1.4 | krd:A3780_09005 or rxy:Rxyl_1354 | -
rxn14399_c: N-acyl-L-homoserine-lactone lactonohydrolase | N-Acyl-L-homoserine lactone + H2O ⇌ N-Acyl-L-homoserine + H+ | cytosol | 3.1.1.81 | snw:BBN63_31965 or kor:AWR26_23435 | -
rxn03372_c: ATP:adenylylsulfate 3'-phosphotransferase | ATP + Adenylylselenate ⇌ 3'-Phosphoadenylylselenate + ADP + H+ | cytosol | 2.7.1.25 | sno:Snov_3279 or alus:STSP2_00020 or bju:BJ6T_83700 or krd:A3780_19305 or rpe:RPE_1761 | -
rxn32956_c: 2-Propyn-1-al:NAD+ oxidoreductase | 2-Propyn-1-al + H2O + NAD ⇌ Propynoate + NADH + 2 H+ | cytosol | 1.2.1.3 | krd:A3780_14545 or krd:A3780_10625 | -
rxn35488_c: Hydrogen-sulfide:ferredoxin oxidoreductase | 7 H+ + Selenite + 6 Reducedferredoxin ⇌ 3 H2O + Selenide + 6 Oxidizedferredoxin | cytosol | 1.8.7.1 | ppn:Palpr_1617 | -
rxn35454_c: (FeFe)-hydrogenase | 2 H+ + 2 Reducedferredoxin ⇌ 2 Oxidizedferredoxin + H2 | cytosol | 1.12.7.2, 1.12.99.- | emi:Emin_1130 or rrf:F11_01620 or thg:TCELL_1277 or acf:AciM339_1163 | -
rxn12772_c: 1,2-Dihydroxy-1,2-dihydrophenylacetyl-CoA Hydratase/Isomerase/Ketothiolase complex | 1,2-Dihydroxy-1,2-dihydrophenylacetyl-CoA + 2 H2O + CoA ⇌ Acetyl-CoA + H+ + (3S)-3-Hydroxyadipyl-CoA + H2 | cytosol | - | - | -
rxn34705_c: Acetyl-Coa Carboxylase (Biotin-Dependent) | Acetyl-CoA + Carboxybiotin-carboxyl-carrier protein ⇌ Malonyl-CoA + Holo-[carboxylase] | cytosol | 6.4.1.2 | kor:AWR26_20595 or krd:A3780_16070 or pay:PAU_01453 | -
rxn10029_c: B-Ketoacyl Synthetase (Octadecanoate) | 16 NADPH + Acetyl-CoA + 23 H+ + 8 Malonyl-CoA → ocdca + 7 H2O + 16 NADP + 9 CoA + 8 CO2 | cytosol | - | - | -
rxn08801_c: Lysophospholipase L1 (2-acylglycerophosphotidate, n-C18:0) (periplasm) | 1-octadecanoyl-sn-glycerol 3-phosphate + H2O ⇌ H+ + Glycerol-3-phosphate + ocdca | cytosol | 3.1.1.5 | - | -
rxn10202_c: Glycerol-3-Phosphate: Acyl-Coa Acyltransferase (16:0) | H+ + Glycerol-3-phosphate + Palmitoyl-CoA ⇌ 1-hexadecanoyl-sn-glycerol 3-phosphate + CoA | cytosol | 2.3.1.15 | - | -
rxn10211_c: palmitoyl-1-acylglycerol-3-phosphate O-acyltransferase | Palmitoyl-CoA + 1-hexadecanoyl-sn-glycerol 3-phosphate ⇌ 1,2-dihexadecanoyl-sn-glycerol 3-phosphate + CoA | cytosol | 2.3.1.51 | - | -
rxn08202_c: CDP-Diacylglycerol pyrophostatase (n-C16:0) | CDP-1,2-dihexadecanoylglycerol + H2O ⇌ CMP + H+ + 1,2-dihexadecanoyl-sn-glycerol 3-phosphate | cytosol | 3.6.1.26 | - | -
rxn34879_c: diacylglycerol kinase (n-C16:0) | ATP + 1,2-Diacyl-sn-glycerol dihexadecanoyl ⇌ ADP + 1,2-dihexadecanoyl-sn-glycerol 3-phosphate | cytosol | 2.7.1.107 | - | -
rxn08547_c: glycerol-3-phosphate acyltransferase (C14:0) | Glycerol-3-phosphate + Myristoyl-ACP ⇌ 1-tetradecanoyl-sn-glycerol 3-phosphate + ACP | cytosol | 2.3.1.15 | - | -
rxn08084_c: 1-tetradecanoyl-sn-glycerol 3-phosphate O-acyltransferase (n-C14:0) | 1-tetradecanoyl-sn-glycerol 3-phosphate + H+ + Myristoyl-ACP ⇌ 1,2-ditetradecanoyl-sn-glycerol 3-phosphate + ACP | cytosol | 2.3.1.51 | - | -
rxn08295_c: diacylglycerol kinase (n-C14:0) | 1,2-Diacyl-sn-glycerol ditetradecanoyl + ATP ⇌ 1,2-ditetradecanoyl-sn-glycerol 3-phosphate + ADP | cytosol | 2.7.1.107 | - | -
rxn08200_c: CDP-Diacylglycerol pyrophostatase (n-C14:0) | CDP-1,2-ditetradecanoylglycerol + H2O ⇌ CMP + H+ + 1,2-ditetradecanoyl-sn-glycerol 3-phosphate | cytosol | 3.6.1.26 | - | -
rxn09111_c: Phosphatidylglycerol synthase (n-C16:0) | Glycerol-3-phosphate + CDP-1,2-dihexadecanoylglycerol ⇌ CMP + Phosphatidylglycerophosphate dihexadecanoyl | cytosol | 2.7.8.5 | - | -
lipid_rxn: Lipid composition | 0.005 Phosphatidylglycerophosphate ditetradecanoyl + 0.005 Phosphatidylglycerophosphate dihexadecanoyl + 0.005 Phosphatidylglycerol dioctadecanoyl + 0.005 Diglucosyl-1,2 dimyristoylglycerol + 0.005 Monoglucosyl-1,2 dimyristoylglycerol + 0.005 Diglucosyl-1,2 dipalmitoylglycerol + 0.005 Monoglucosyl-1,2 dipalmitoylglycerol → Lipid | cytosol | - | - | -
rxn09109_c: Phosphatidylglycerol synthase (n-C14:0) | Glycerol-3-phosphate + CDP-1,2-ditetradecanoylglycerol ⇌ CMP + Phosphatidylglycerophosphate ditetradecanoyl | cytosol | 2.7.8.5 | - | -
rxn09149_c: Phospholipase A2 (phosphatidate, n-C18:0) (periplasm) | H2O + 1,2-dioctadecanoyl-sn-glycerol 3-phosphate ⇌ 2 H+ + ocdca + 1-octadecanoyl-sn-glycerol 3-phosphate | cytosol | 3.1.1.4 | - | -
rxn34708_c: biotin carboxylase | H2CO3 + Holo-[carboxylase] + ATP ⇌ Carboxybiotin-carboxyl-carrier protein + ADP + Phosphate + H+ | cytosol | 6.3.4.14 | krd:A3780_14480 or krd:A3780_22365 | -
rxn15875_c: acetyl-CoA:phosphinothricin N-acetyltransferase | L-2-Amino-4-(hydroxymethylphosphinyl)butanoate + Acetyl-CoA ⇌ N-Acetylphinothricin + CoA + H+ | cytosol | 2.3.1.183 | mmw:Mmwyl1_0493 or ag:CAA35093 or svc:STVA_27230 | -
rxn30478_c: Fatty acid oxidation (Dodecanoate, Lauric Acid, C12:0) | 5 NADH + PPi + AMP + 6 Acetyl-CoA + 6 H+ + 5 FADH2 → 5 H2O + ATP + 5 NAD + 6 CoA + 5 FAD + ddca | cytosol | - | - | -
cofactor_rxn: Cofactor Pool | 0.005 BIOT + 0.005 PAN + 0.005 Pyridoxol + 0.005 Folate + 0.005 Nicotinamide + 0.005 ABEE + 0.005 Riboflavin + 0.005 Thiamin + 0.005 Co2+ + 0.005 Mn2+ + 0.005 Mg + 0.005 Na+ + 0.005 Ca2+ + 0.005 Fe2+ + 0.005 K+ + 0.005 Cl- + 0.005 Acetyl-CoA + 0.0005 CoA + 0.0005 FAD + 0.005 NAD + 0.005 NADH + 0.005 NADP + 0.005 NADPH + 0.005 ATP + 0.005 ADP + 0.5 Phosphate + 0.005 PPi + 0.005 GTP + 0.005 GDP → Cofactor Pool | cytosol | - | - | -
rxn12776_c: Phenylacetyl-CoA oxygenase/reductase | O2 + Phenylacetyl-CoA + H2 ⇌ 1,2-Dihydroxy-1,2-dihydrophenylacetyl-CoA | cytosol | - | - | -
rxn31228_c: Alpha-Amylase, Amy3, Putative / 1,4-Alpha-D-Glucan Glucanohydrolase, Putative | Starch ⇌ Dextrin | cytosol | 3.2.1.1 | krd:A3780_23990 or kor:AWR26_13960 | -
rxn34191_c: Acylphosphatase | H2O + 1,3-Bisphospho-D-glycerate → Phosphate + H+ + 3-Phosphoglycerate | cytosol | 3.6.1.7 | kor:AWR26_16180 or pecq:AD017_30410 | -
rxn31528_c: Protein N6 Octanoyl Lysine Sulfur Sulfurtransferase | 2 S + Protein N6-(octanoyl)lysine + S-Adenosyl-L-methionine ⇌ 5'-Deoxyadenosine + Protein N6-(lipoyl)lysine + L-Methionine + H+ | cytosol | - | krd:A3780_06330 | -
rxn15078_c: 6-Phospho-Beta-D-Glucosyl-(1->4)-D-Glucose 6-Phosphoglucohydrolase | cellobiose 6-phoshate + H2O ⇌ beta-D-Glucose + beta-D-Glucose 6-phosphate | cytosol | 3.2.1.86 | krd:A3780_07055 or krd:A3780_07180 or sof:NCTC11214_02786 or krd:A3780_18855 or krd:A3780_18620 or krd:A3780_24520 or krd:A3780_19935 or krd:A3780_15430 or krd:A3780_07060 or krd:A3780_16100 or krd:A3780_19505 | -
rxn15724_c: R08125 | H2O + Fructoselysine 6-phosphate ⇌ D-Lysine + beta-D-Glucose 6-phosphate | cytosol | 3.5.-.- | cdy:F3K33_24490 | -
rxn04051_c: precorrin-6Y C5,15-methyltransferase (decarboxylating) | Cobalt-precorrin 6B + 2 S-Adenosyl-L-methionine ⇌ Cobalt-precorrin 8 + CO2 + 2 S-Adenosyl-homocysteine + H+ | cytosol | 2.1.1.132 | krd:A3780_14780 or krd:A3780_14785 | -
rxn14216_c: S-adenosyl-L-methionine:tRNA 5-methylaminomethyl-2-thiouridinemethyltransferase | tRNA containing 5-aminomethyl-2-thiouridine + S-Adenosyl-L-methionine ⇌ tRNA containing 5-methylaminomethyl-2-thiouridylate + S-Adenosyl-homocysteine + H+ | cytosol | 2.1.1.61 | krd:A3780_16115 | -
rxn28381_c: Histidinol dehydrogenase | H2O + 2 NAD + L-Histidinol ⇌ 2 NADH + 3 H+ + L-Histidine | cytosol | 1.1.1.23 | bcv:Bcav_2396 or kor:AWR26_09120 | -
rxn16520_c: UDP-N-acetyl-D-glucosamine:protein-O-beta-N-acetyl-D-glucosaminyl transferase | [Protein]-L-serine + UDP-N-acetylglucosamine ⇌ [Protein]-3-O-(N-acetyl-D-glucosaminyl)-L-serine + UDP | cytosol | 2.4.1.255 | fam:OYT1_ch0373 or bgm:CAL15_08045 or puf:UFO1_2904 or hadh:FRZ61_11600 | -
rxn16334_c: menaquinol:O2 oxidoreductase (H+-transporting) | O2 + 2 Menaquinol ⇌ 2 H2O + 2 mql7 | cytosol | 1.10.3.12 | pvo:PVOR_12300 or bfm:BP422_01230 or kyr:CVV65_10440 or anm:GFC28_2744 | -
rxn16221_c: CTP:tRNA cytidylyltransferase | tRNA with a 3' cytidine + CTP ⇌ tRNA with a 3' CC + PPi + H+ | cytosol | 2.7.7.72 | kor:AWR26_03180 or phar:NCTC13077_00556 | -
rxn16223_c: ATP:tRNA adenylyltransferase | tRNA with a 3' CC + ATP ⇌ tRNA with a 3' CCA end + PPi + H+ | cytosol | 2.7.7.72 | kor:AWR26_03180 or phar:NCTC13077_00556 | -
rxn35355_c: Glucose 6-Phosphate Dehydrogenase (G6P-A) | NADP + 6-O-phosphonato-alpha-D-glucopyranose ⇌ NADPH + H+ + 6-phospho-D-glucono-1-5-lactone | cytosol | 1.1.1.49 | kor:AWR26_10360 | -
rxn34789_c: glutathione-disulfide reductase | NADH + H+ + Oxidized glutathione ⇌ NAD + 2 GSH | cytosol | 1.8.1.7 | krd:A3780_23625 | -
rxn02425_c: rxn02425 | L-methylmalonyl-CoA + H2O → CoA + H+ + Methylmalonate | cytosol | - | phm:PSMK_01920 | -
rxn11663_c: 4-(phosphonooxy)threonine:NAD oxidoreductase | NAD + 4-(Phosphonooxy)-threonine → NADH + CO2 + 3-Amino-2-oxopropyl phosphate | cytosol | 1.1.1.262 | rhj:HZY79_12550 or bfz:BAU07_08960 or krd:A3780_02545 | -
rxn15529_c: Acyl-CoA:methylmalonyl-CoA C-acyltransferase (decarboxylating, oxoacyl- and enoyl-reducing) | Acyl-CoA + NADPH + 4 H+ + L-methylmalonyl-CoA ⇌ Multi-methyl-branched acyl-CoA + H2O + NADP + CoA + CO2 | cytosol | 2.3.1.111 | fal:FRAAL1289 | -
rxn38078_c: Dihydrolipoamide Dehydrogenase | NAD + Dihydrolipoamide ⇌ Lipoamide + NADH + H+ | cytosol | 1.8.1.4 | kor:AWR26_20895 | -
rxn38276_c: PYRUVATEDECARB-RXN | Pyruvate + H+ + Lipoamide → CO2 + S-Acetyldihydrolipoamide | cytosol | 1.2.4.1 | krd:A3780_02840 | -
rxn30541_c: 3-Methyl-2-Oxobutanoate:Lipoamide Oxidoreductase(Decarboxylating And Acceptor-2-Methylpropanoylating) | H+ + 3-Methyl-2-oxobutanoate + Lipoamide → S-(2-Methylpropionyl)-dihydrolipoamide + CO2 | cytosol | 1.2.4.4 | stq:Spith_2022 | -
rxn31250_c: 2-oxoisovalerate dehydrogenase, putative / 3-methyl-2-oxobutanoate dehydrogenase, putative / branched-chain alpha-keto acid dehydrogenase E1 alpha subunit, putative | 2-Oxo-3-methylvalerate + H+ + Lipoamide ⇌ S-(2-Methylbutanoyl)-dihydrolipoamide + CO2 | cytosol | 1.2.4.4 | stq:Spith_2022 | -
rxn15833_c: 2-dehydro-L-idonate:NADP+ 5-oxidoreductase | 2-Dehydro-D-galactonate + NADP ⇌ 2,5-diketo-D-gluconate + NADPH + H+ | cytosol | 1.1.1.274 | stre:GZL_09086 or krd:A3780_21085 or halr:EFA46_003105 | -
rxn16623_c: 4-amino-4-deoxy-alpha-L-arabinopyranosyl ditrans,octacis-undecaprenyl phosphate:KDO2-lipid A 4-amino-4-deoxy-alpha-L-arabinopyranosyltransferase | kdo2-lipid a + Undecaprenyl phosphate alpha-L-Ara4N ⇌ alpha-Kdo-(2->4)-alpha-Kdo-(2->6)-[4-P-L-Ara4N]-lipid A + (2Z,6Z,10Z,14Z,18Z,22Z,26Z,30Z,34E,38E)-3,7,11,15,19,23,27,31,35,39,43-undecamethyltetratetraconta-2,6,10,14,18,22,26,30,34,38,42-undecaen-1-yl phosphate | cytosol | 2.4.2.43 | kor:AWR26_01325 | -
rxn16485_c: UDP-glucose:ditrans,octacis-undecaprenyl-phosphate glucose phosphotransferase | (2Z,6Z,10Z,14Z,18Z,22Z,26Z,30Z,34E,38E)-3,7,11,15,19,23,27,31,35,39,43-undecamethyltetratetraconta-2,6,10,14,18,22,26,30,34,38,42-undecaen-1-yl phosphate + UDP-glucose ⇌ alpha-D-Glucopyranosyl-diphospho-ditrans,octacis-undecaprenol + UMP | cytosol | 2.7.8.31 | psuw:WQ53_08570 or bxy:BXY_01710 | -
rxn22826_c: Undecaprenyl Phosphate-Alpha-L-Ara4N Transferase | Lipid IV(A) + Undecaprenyl phosphate alpha-L-Ara4N ⇌ Lipid IIA + (2Z,6Z,10Z,14Z,18Z,22Z,26Z,30Z,34E,38E)-3,7,11,15,19,23,27,31,35,39,43-undecamethyltetratetraconta-2,6,10,14,18,22,26,30,34,38,42-undecaen-1-yl phosphate | cytosol | 2.4.2.43 | kor:AWR26_01325 | -
rxn22827_c: Undecaprenyl Phosphate-Alpha-L-Ara4N Transferase | kdo2-lipid iva + Undecaprenyl phosphate alpha-L-Ara4N ⇌ 4'-alpha-L-Ara4N-alpha-KDO-(2->4)-alpha-KDO-(2->6)-lipid IVA + (2Z,6Z,10Z,14Z,18Z,22Z,26Z,30Z,34E,38E)-3,7,11,15,19,23,27,31,35,39,43-undecamethyltetratetraconta-2,6,10,14,18,22,26,30,34,38,42-undecaen-1-yl phosphate | cytosol | 2.4.2.43 | kor:AWR26_01325 | -
rxn37889_c: 1.3.1.10-RXN | Acyl-[acyl-carrier protein] + NADP ⇌ trans-2,3-Dehydroacyl-[acyl-carrier protein] + NADPH + H+ | cytosol | 1.3.1.10, 1.3.1.104, 1.3.1.39 | kor:AWR26_11950 | -
rxn06453_c: UDP-alpha-D-glucose:glycogenin alpha-D-glucosyltransferase | Glycogenin + UDP-glucose ⇌ alpha-D-Glucosylglycogenin + UDP | cytosol | 2.4.1.186 | dwd:DSCW_11710 | -
rxn03380_c: L-Serine hydro-lyase (adding homocysteine) | L-Serine + Selenohomocysteine ⇌ H2O + Selenocystathionine | cytosol | 4.2.1.22 | kor:AWR26_04440 | -
rxn03374_c: Selenocystathionine Lysteine-lyase (deaminating) | Selenocystathionine + H2O ⇌ NH3 + 2-Oxobutyrate + Selenocysteine | cytosol | 4.4.1.1 | krd:A3780_19615 | -
rxn16443_c: All-Trans-8'-Apo-Beta-Carotenal:Oxygen 15,15'-Oxidoreductase (Bond-Cleaving) | 8'-Apo-beta-caroten-8'-al + O2 → (2E,4E,6E)-2,6-Dimethylocta-2,4,6-trienedial + Retinal | cytosol | 1.13.11.75, 1.14.99.41 | npu:Npun_F0298 | -
rxn13976_c: tRNA containing 5-carboxymethylaminomethyl-2-thiouridine:oxygenoxidoreductase | tRNA containing cnm5s2U + H2O + O2 ⇌ tRNA containing 5-aminomethyl-2-thiouridine + H2O2 + Glyoxalate | cytosol | 1.5.3.- | krd:A3780_16115 | -
rxn03272_c: 4-Carboxy-4-hydroxy-2-oxoadipate hydro-lyase | 4-Carboxy-4-hydroxy-2-oxoadipate ⇌ 4-Carboxy-2-oxo-3-hexenedioate + H2O | cytosol | 4.2.1.80 | ebw:BWG_0239 | -
rxn06485_c: tRNA-guanine:queuine tRNA-ribosyltransferase | Base Q + tRNA guanine ⇌ tRNA queuine + Guanine | cytosol | 2.4.2.29 | psf:PSE_3210 or kor:AWR26_19505 | -
rxn31437_c: Nicotinate Nucleotide Pyrophosphate Phosphoribosyltransferase Carboxylating | H+ + 5 PRPP + 3 Quinolinate → 6 PPi + 13 CO + 3 Nicotinate ribonucleotide | cytosol | - | krd:A3780_02800 | -
rxn15882_c: ATP:N-acetyl-D-glucosamine 1-phosphotransferase | ATP + N-Acetyl-beta-D-glucosamine ⇌ 2-acetamido-2-deoxy-1-O-phosphonato-alpha-D-glucopyranose + ADP + H+ | cytosol | 2.7.1.162 | eak:EKH55_3306 or mbas:ALGA_0544 | -
rxn01684_c: Purine-Nucleoside:Phosphate Ribosyltransferase | Purine + Ribose 1-phosphate → Nebularine + Phosphate | cytosol | 2.4.2.1 | apv:Apar_0977 or krd:A3780_02275 | -
rxn31394_c: Udp Glucose Nad 6 Oxidoreductase | H2O + NAD + UDP-glucose → NADH + 4 H+ + UDPglucuronate | cytosol | - | krd:A3780_14900 | -
rxn07241_c: Alpha-D-Glucuronate:N-Acetyl-Beta-D-Galactosaminyl-(1->4)-Beta-D-Glucuronosyl-Proteoglycan 3-Beta-Glucuronosyltransferase | N-Acetyl-beta-D-galactosaminyl-(1->4)-beta-D- glucuronosylproteoglycan + UDPglucuronate ⇌ beta-D-Glucuronosyl-(1->3)-N-acetyl-beta-D-galactosaminyl-(1->4)- beta-D-glucuronosylproteoglycan + UDP | cytosol | 2.4.1.226 | fbl:Fbal_0446 or cph:Cpha266_2341 | -
rxn16580_c: UDP-glucuronate:D-Man-alpha-(1->3)-D-Glc-beta-(1->4)-D-Glc-alpha-1-diphospho-ditrans,octacis-undecaprenol beta-1,2-glucuronyltransferase | D-Man-alpha-(1->3)-D-Glc-beta-(1->4)-D-Glc-alpha-1-diphospho-ditrans,octacis-undecaprenol + UDPglucuronate ⇌ D-GlcA-beta-(1->2)-D-Man-alpha-(1->3)-D-Glc-beta-(1->4)-D-Glc-alpha-1-diphospho-ditrans,octacis-undecaprenol + UDP | cytosol | 2.4.1.264 | aace:A0U92_11530 | -
rxn03264_c: Atp:L-Selenomethione S-Adenosyltransferase | H2O + ATP + Selenomethionine ⇌ Se-Adenosylselenomethionine + Phosphate + PPi + H+ | cytosol | 2.5.1.6 | kor:AWR26_03990 | -
rxn16581_c: GDP-mannose:D-Glc-beta-(1->4)-Glc-alpha-1-diphospho-ditrans,octacis-undecaprenol 3-alpha-mannosyltransferase | D-Glc-beta-(1->4)-Glc-alpha-1-diphospho-ditrans,octacis-undecaprenol + GDP-mannose ⇌ GDP + D-Man-alpha-(1->3)-D-Glc-beta-(1->4)-D-Glc-alpha-1-diphospho-ditrans,octacis-undecaprenol | cytosol | 2.4.1.252 | mmb:Mmol_1788 | -
dna_rxn: DNA replication | dATP + 0.5 dCTP + TTP + 0.5 dGTP + 4 ATP + H2O → DNA replication + 4 ADP + 4 Phosphate + PPi | cytosol | - | - | -
peptidoglycan_rxn: Peptidoglycan synthesis | Undecaprenyl-diphospho-N-acetylmuramoyl-(N-acetylglucosamine)-L-alanyl-gamma-D-glutamyl-L-lysyl-D-alanyl-D-alanine + Undecaprenyl-diphospho-N-acetylmuramoyl--N-acetylglucosamine-L-ala-D-glu-meso-2-6-diaminopimeloyl-D-ala-D-ala + 4 ATP + H2O → generic peptidoglycan (mass) + Bactoprenyl diphosphate + 0.5 D-Alanine + 4 ADP + 4 Phosphate | cytosol | - | - | -
GmNeg_cellwall: Gram negative cell wall biosynthesis | 0.05 generic peptidoglycan (mass) + 2 lipopolysaccharide (Ecoli) → Cell Wall polymer | cytosol | - | - | -
GmPos_cellwall: Gram positive cell wall biosynthesis | 0.05 Teichoic acid + 1.5 generic peptidoglycan (mass) → Cell Wall polymer | cytosol | - | - | -
rna_rxn: RNA transcription | 0.5 CTP + 0.5 UTP + 2 ATP + 0.5 GTP + H2O → RNA transcription + 2 ADP + 2 Phosphate + PPi | cytosol | - | - | -
teichoicacid_rxn: Teichoic acid biosynthesis | N-Acetyl-beta-D-mannosaminyl-1,4-N-acetyl-D- glucosaminyldiphosphoundecaprenol + CDPglycerol → Teichoic acid + CMP | cytosol | - | - | -
rxn10280_c: palmitoyl-UDP-glucosyltransferase (monoglucosyl) | 1,2-Diacyl-sn-glycerol dihexadecanoyl + UDP-glucose ⇌ UDP + Monoglucosyl-1,2 dipalmitoylglycerol | cytosol | - | - | -
rxn10271_c: palmitoyl-UDP-glucosyltransferase (diglucosyl) | Monoglucosyl-1,2 dipalmitoylglycerol + UDP-glucose ⇌ Diglucosyl-1,2 dipalmitoylglycerol + UDP | cytosol | - | - | -
rxn10088_c: Lipopolysaccharide synthesis (Ecoli) | 2 UDP-glucose + 4 H+ + 2 CDPethanolamine + 3 CMP-KDO + kdo2-lipid a + 3 ADP-L-glycero-D-manno-heptose ⇌ lipopolysaccharide (Ecoli) + 3 ADP + 2 UDP + 3 CMP + 2 CDP | cytosol | - | - | -
rxn09616_c: mevalonate kinase (ctp) | Mevalonic acid + CTP ⇌ H+ + CDP + 5-phosphomevalonate | cytosol | - | - | -
rxn35957_c: alcohol dehydrogenase [NAD(P)+] | NADP + H+ + Fenchyl alcohol ⇌ NADPH + (R)-(+)-Citronellal | cytosol | 1.1.1.71 | - | -
rxn36480_c: Aldehyde Dehydrogenase [Nad(P)+] | (R)-(+)-Citronellal + H2O + NAD ⇌ NADH + Decanoate | cytosol | 1.2.1.5 | - | -
rxn18910_c: Sodium Pump | 2 K+ [extracellular] + H2O [extracellular] + ATP [cytosol] + 3 Na+ [extracellular] ⇌ 2 K+ [cytosol] + ADP [cytosol] + Phosphate [cytosol] + H+ [cytosol] + 3 Na+ [cytosol] | several | 3.6.3.9, 7.2.2.l | - | -
rxn10281_c: myristoyl-UDP-glucosyltransferase (monoglucosyl) | UDP-glucose + 1,2-Diacyl-sn-glycerol ditetradecanoyl ⇌ UDP + Monoglucosyl-1,2 dimyristoylglycerol | cytosol | - | - | -
rxn10272_c: myristoyl-UDP-glucosyltransferase (diglucosyl) | UDP-glucose + Monoglucosyl-1,2 dimyristoylglycerol ⇌ UDP + Diglucosyl-1,2 dimyristoylglycerol | cytosol | - | - | -
rxn14173_c: Nitrite:(acceptor) oxidoreductase | Nitrite + 2 Cytochrome c3+ + H2O ⇌ 2 Cytochrome c2+ + Nitrate + 3 H+ | cytosol | 1.7.99.4 | krd:A3780_12465 or sec:SCH_1578 or krd:A3780_12450 or kor:AWR26_11630 or csz:CSSP291_07365 | -
rxn33884_c: Cytochrome C Oxidase | O2 + 4 H+ + 4 Cytochrome c2+ ⇌ 2 H2O + 4 Cytochrome c3+ | cytosol | 1.7.2.1, 1.9.3.1 | hhy:Halhy_4875 | -
rxn08521_c: Reduced-Riboflavin:Nad+ Oxidoreductase | NADH + 2 H+ + Riboflavin ⇌ Reduced riboflavin + NAD | cytosol | 1.5.1.30, 1.5.1.41 | krd:A3780_25800 | -
rxn03976_c: reduced-riboflavin:NADP+ oxidoreductase | Reduced riboflavin + NADP ⇌ NADPH + 2 H+ + Riboflavin | cytosol | 1.5.1.30, 1.5.1.41 | krd:A3780_25800 | -
rxn08231_c: cardiolipin synthase (periplasmic, n-C18:0) | 2 Phosphatidylglycerol dioctadecanoyl ⇌ cardiolipin tetraoctadecanoyl + Glycerol | cytosol | - | - | -
rxn08224_c: cardiolipin hydrolase (periplasm, n-C18:0) | cardiolipin tetraoctadecanoyl + H2O ⇌ 1,2-dioctadecanoyl-sn-glycerol 3-phosphate + Phosphatidylglycerol dioctadecanoyl | cytosol | - | - | -

Genes: setc:CFSAN001921_24510, sbz:A464_1722, krd:A3780_09090, cfar:CI104_13055, kna:B0W47_00985, elr:ECO55CA74_02000, eun:UMNK88_pEnt24, ect:ECIAI39_4563, pmes:FX988_04304, kor:AWR26_15100, krd:A3780_19625, lbq:CKQ53_14005, gxy:GLX_14440, elh:ETEC_4447, boj:CBF45_09190, cep:Cri9333_3538, krd:A3780_16745, krd:A3780_04625, mgy:MGMSRv2__0393, pfla:Pflav_073950, dgi:Desgi_2643, krd:A3780_01830, krd:A3780_08395, krd:A3780_18830, pact:CA264_10595, meth:MBMB1_1731, krd:A3780_01940, bcz:BCE33L3128, stha:NCTC11429_02950, dat:HRM2_16600, krd:A3780_01040, esj:SJ05684_b55300, rsp:RSP_3025, rle:pRL100135, reh:H16_B1699, reh:H16_B0517, krd:A3780_25090, swo:Swol_0600, ppsc:EHS13_20670, syj:D082_17190, noe:CLI64_06350, mfla:GO485_07460, des:DSOUD_1479, rpod:E0E05_07375, afw:Anae109_3583, gpi:GPICK_00345, dal:Dalk_2836, bra:BRADO4520, amr:AM1_1960, mbu:Mbur_2108, chit:FW415_16785, amq:AMETH_6931, krd:A3780_08350, cth:Cthe_2189, acp:A2cp1_2585, gur:Gura_1886, hmc:HYPMC_1121, jas:FJQ89_09135, fln:FLA_1421, dax:FDQ92_08120, dti:Desti_0042, pprf:DPRO_3377, krd:A3780_14195, mpy:Mpsy_1340, bro:BRAD285_4295, tjr:TherJR_1765, pgo:FSB84_16470, geo:Geob_1093, acp:A2cp1_2397, gph:GEMMAAP_03145, tsv:DSM104635_01549, sua:Saut_0637, pek:FFJ24_001360, krd:A3780_12950, vbh:CMV30_08950, dax:FDQ92_13640, rgi:RGI145_07785, azd:CDA09_05690, cpaf:C6V80_04745, let:O77CONTIG1_02392, meta:Y590_05615, afw:Anae109_2257, acp:A2cp1_0598, asm:MOUSESFB_0218, krd:A3780_16815, ssp:SSP2357, bae:BATR1942_07275, paef:R50345_26960, krd:A3780_19385, roc:HF520_02550, rli:RLO149_c011420, krd:A3780_00825, cth:Cthe_0605, jeh:EJN90_06415, srq:SR187_6300, srz:AXX16_2117, ssr:SALIVB_1124, bao:BAMF_1329, krd:A3780_11780, krd:A3780_09360, krd:A3780_13075, enc:ECL_02390, now:GBF35_11770, noa:BKM31_32915, krd:A3780_15385, lxy:O159_27230, mfol:DXT68_14260, kst:KSMBR1_2007, krd:A3780_01055, krd:A3780_12250, dat:HRM2_10850, krd:A3780_14480, krd:A3780_22365, afi:Acife_3230, dho:Dia5BBH33_04980, sgd:ELQ87_07400, acii:C4901_03035, fgi:OP10G_1383, pot:E2E27_15480, krd:A3780_06830, krd:A3780_13175, krd:A3780_15680, zpl:ZBT109_2004, krd:A3780_03435, rpc:RPC_0660, plz:S4054249_07910, krd:A3780_03430, pcon:B0A89_08905, krd:A3780_18795, krd:A3780_11625, krd:A3780_02860, krd:A3780_12205, hyf:DTO96_101282, krd:A3780_12465, sec:SCH_1578, krd:A3780_12450, kor:AWR26_11630, csz:CSSP291_07365, krd:A3780_23150, krd:A3780_03480, bxe:Bxe_B1050, krd:A3780_20205, kor:AWR26_03855, krd:A3780_11645, kor:AWR26_12455, kor:AWR26_03850, krd:A3780_11650, noh:G5V57_16060, krd:A3780_03605, rub:GBA63_11955, krd:A3780_20895, kor:AWR26_24315, krd:A3780_24550, kor:AWR26_00125, krd:A3780_25455, enf:AKI40_4203, krd:A3780_02655, fbl:Fbal_0446, cph:Cpha266_2341, krd:A3780_25275, krd:A3780_18255, krd:A3780_18505, krd:A3780_04250, krd:A3780_03615, krd:A3780_10750, lxl:KDY119_03100, lagg:B0E33_10030, krd:A3780_16595, krd:A3780_09005, rxy:Rxyl_1354, snw:BBN63_31965, kor:AWR26_23435, fgg:FSB75_17425, kpnk:BN49_2708, krd:A3780_04755, pmw:B2K_29645, lrs:PX52LOC_03356, vbh:CMV30_05015, kor:AWR26_20595, krd:A3780_16070, pay:PAU_01453, sno:Snov_3279, alus:STSP2_00020, bju:BJ6T_83700, krd:A3780_19305, rpe:RPE_1761, krd:A3780_14545, krd:A3780_10625, krd:A3780_25800, ppn:Palpr_1617, krd:A3780_23990, kor:AWR26_13960, kor:AWR26_16180, pecq:AD017_30410, krd:A3780_06330, kor:AWR26_03845, kor:AWR26_12450, krd:A3780_07055, krd:A3780_07180, sof:NCTC11214_02786, krd:A3780_18855, krd:A3780_18620, krd:A3780_24520, krd:A3780_19935, krd:A3780_15430, krd:A3780_07060, krd:A3780_16100, krd:A3780_19505, krd:A3780_14780, krd:A3780_14785, bcv:Bcav_2396, kor:AWR26_09120, emi:Emin_1130, rrf:F11_01620, thg:TCELL_1277, acf:AciM339_1163, fam:OYT1_ch0373, bgm:CAL15_08045, puf:UFO1_2904, hadh:FRZ61_11600, pvo:PVOR_12300, bfm:BP422_01230, kyr:CVV65_10440, anm:GFC28_2744, kor:AWR26_03180, phar:NCTC13077_00556, kor:AWR26_10360, krd:A3780_23625, phm:PSMK_01920, rhj:HZY79_12550, bfz:BAU07_08960, krd:A3780_02545, hhy:Halhy_4875, krd:A3780_03620, psuw:WQ53_08570, bxy:BXY_01710, fal:FRAAL1289, cdy:F3K33_24490, mmw:Mmwyl1_0493, ag:CAA35093, svc:STVA_27230, kor:AWR26_20895, stre:GZL_09086, krd:A3780_21085, halr:EFA46_003105, krd:A3780_19615, kor:AWR26_01325, aace:A0U92_11530, kor:AWR26_11950, krd:A3780_02840, dwd:DSCW_11710, kor:AWR26_04440, npu:Npun_F0298, krd:A3780_16115, krd:A3780_25315, ebw:BWG_0239, psf:PSE_3210, kor:AWR26_19505, krd:A3780_02800, eak:EKH55_3306, mbas:ALGA_0544, apv:Apar_0977, krd:A3780_02275, krd:A3780_14900, kor:AWR26_03990, mmb:Mmol_1788, stq:Spith_2022, kor:AWR26_01925